Protoporphyrin-IX biosynthesis in Saccharococcus thermophilus

Class: Porphyrin-containing compound metabolism. Proteins placed by automatic annotation (unreviewed entries).

Sub-pathway: 5-aminolevulinate from L-glutamyl-tRNA(Glu)
Step 1 of 2: glutamyl-tRNA reductase (EC 1.2.1.70). Genes: hemA (BDD39_002139, A0A846MJ20)
  (S)-4-amino-5-oxopentanoate + tRNA(Glu) + NADP(+) = L-glutamyl-tRNA(Glu) + NADPH + H(+) [RHEA:12344]
Step 2 of 2: glutamate-1-semialdehyde 2,1-aminomutase (EC 5.4.3.8). Genes: hemL (BDD39_002134, A0A846MJ32), hemL (BDD39_002912, A0A846ML90)
  (S)-4-amino-5-oxopentanoate = 5-aminolevulinate [RHEA:14265]

Sub-pathway: coproporphyrinogen-III from 5-aminolevulinate
Step 1 of 4: porphobilinogen synthase (EC 4.2.1.24). Genes: BDD39_002135 (A0A846MJ28)
  2 5-aminolevulinate = porphobilinogen + 2 H2O + H(+) [RHEA:24064]
Step 4 of 4: uroporphyrinogen decarboxylase (EC 4.1.1.37). Genes: hemE (BDD39_002773, A0A846MKX2)
  uroporphyrinogen III + 4 H(+) = coproporphyrinogen III + 4 CO2 [RHEA:19865]
